Exchange and demand reactions in Acidithiobacillus ferrooxidans ATCC 23270
Subsystem of EMBL GEMs Acidithiobacillus ferrooxidans ATCC 23270, a genome-scale metabolic model of Acidithiobacillus ferrooxidans ATCC 23270. It holds 107 reactions.

Boundary reactions, extracellular space, both ways: D-Glucose; H2O; H+; L-Leucine; 4-Hydroxybenzoate; Chloride; L-Arabinose; Acetaldehyde; Acetate; Phosphate; Ammonium; D-Alanine; Glycine; L-Serine; L-Arginine; Cys-Gly; Fe3+; Arsenite; Arsenate; Potassium; Methanol; Butyrate (n-C4:0); Benzoate; Calcium; Choline sulfate; Citrate; Magnesium; Mn2+; Co2+; Zinc; Formate; Oxalate; CO2; Cu2+; O2; D-Serine; Phosphoethanolamine KDO(2)-lipid (A); Tetradecanoate (n-C14:0); Ethanolamine; Ethanol; H2; Fe2+; Enterochelin; Fe-enterobactin; Formamide; D-Fructose; Sn-Glycero-3-phosphoethanolamine; D-Galactose; Beta D-Galactose; Reduced glutathione; D-Glucuronate; Glycerol 3-phosphate; D-Glyceraldehyde; Glycine betaine; Glycerol; 4-Amino-4-deoxy-L-arabinose modified core oligosaccharide lipid A (G. metallireducens, variant 1); Oxidized glutathione; Hydrogen peroxide; Guanine; Hydrogen sulfide; 4-Hydroxyphenylacetate; Hypoxanthine; Taurine; L-Isoleucine; Myo-Inositol; KDO(2)-lipid IV(A); KDO(2)-lipid (A); Maltoheptaose; Molybdate; Undecaprenyl diphosphate; Nitrous oxide; NMN; Nitrite; N Ribosylnicotinamide C11H15N2O5; Nitrate; Undecaprenyl diphosphate galactose-rhamnose-mannose-abequose-acetyl; Phthiocerol dimycocerosate A (Mtb); Propionate (n-C3:0); L-Prolinylglycine; Pyridoxine; Pyruvate; Quinate; Sulfate; Urate; L-Valine; Spermidine; Urea; Salmochelin-S4-Fe-III; Salmochelin-S4; Sulfite; Sulfur; Thymine; Trimethylamine; Trimethylamine N-oxide; Toluene; Trehalose; Thiosulfate; Undecaprenyl phosphate; Xanthosine.

Boundary reactions, cytosol, leaves the system: 2-Octaprenyl-6-hydroxyphenol; P-Cresol; 4-Hydroxy-benzyl alcohol; 5'-deoxyribose; Bis-molybdopterin guanine dinucleotide; Heme O; Lipoate (protein bound); Siroheme.